One subsystem of 1206741.4 (emmamglass/ProbioticsAndWomensHealth), a genome-scale metabolic model of Nocardia concava NBRC 100430: 13 reactions and 11 genes.
The model file names no subsystems; reactions are grouped by the subsystem or pathway that their identifiers have in BiGG, VMH, KEGG or MetaCyc, so a group may be only a fragment of its pathway.
Gene identifiers with a prefix, such as snr:SNOUR_19870, appear to be sequence matches in KEGG and can belong to other species.

1. 2-Trans,6-Trans-Farnesyl-Diphosphate Diphosphate-Lyase [(1E,4S,5E,7R)-Germacra-1(10),5-Dien-11-Ol-Forming], EC 4.2.3.22
   Farnesyldiphosphate + H2O -> Germacradienol + PPi + H+  (cytosol)
   Genes: snr:SNOUR_19870 or slk:SLUN_03000 or sro:Sros_0075

2. Germacradienol Geosmin-Lyase (Acetone Forming), EC 4.1.99.16
   Germacradienol + H2O <-> Acetone + Geosmin  (cytosol)
   Genes: snr:SNOUR_19870 or slk:SLUN_03000 or sro:Sros_0075

3. 2-Trans,6-Trans-Farnesyl-Diphosphate Diphosphate-Lyase [(-)-Germacrene D-Forming], EC 4.2.3.75
   Farnesyldiphosphate -> (-)-Germacrene D + PPi + H+  (cytosol)
   Genes: snr:SNOUR_19870 or slk:SLUN_03000 or sro:Sros_0075

4. (2E,6E)-Farnesyl-Diphosphate Diphosphate-Lyase [(E)-Beta-Farnesene-Forming], EC 4.2.3.47
   Farnesyldiphosphate -> beta-Farnesene + PPi + H+  (cytosol)
   Genes: salf:SMD44_05800 or scya:EJ357_30820 or sals:SLNWT_2071

5. Pentalenene,Nadph:Oxygen 13-Oxidoreductase, EC 1.14.13.133
   Pentalenene + 2 NADPH + 2 O2 + 2 H+ <-> (1R,3aR,5aS,8aR)-1,7,7-trimethyl-1,2,3,3a,5a,6,7,8-octahydrocyclopenta[c]pentalene-4-carbaldehyde + 3 H2O + 2 NADP  (cytosol)
   Genes: sma:SAVERM_2999 or sci:B446_29700

6. (2E,6E)-farnesyl-diphosphate diphosphate-lyase (cyclizing, 5-epi-alpha-selinene-forming), EC 4.2.3.90
   Farnesyldiphosphate -> (2R,4aR,8aS)-1,2,3,4,4a,5,6,8a-Octahydro-4a,8-dimethyl-2-(1-methylethenyl)naphthalene + PPi + H+  (cytosol)
   Genes: ava:Ava_1982

7. (2E,6E)-Farnesyl-Diphosphate Diphosphate-Lyase [(+)-Epi-Isozizaene-Forming], EC 4.2.3.37
   Farnesyldiphosphate <-> epi-Isozizaene + PPi + H+  (cytosol)
   Genes: shy:SHJG_6335

8. (+)-Epi-Isozizaene,Nadph:Oxygen Oxidoreductase (5S-Hydroxylating), EC 1.14.13.106
   epi-Isozizaene + NADPH + O2 + H+ <-> (5S)-Albaflavenol + H2O + NADP  (cytosol)
   Genes: salf:SMD44_05800 or scya:EJ357_30820 or sals:SLNWT_2071

9. (5S)-Albaflavenol,Nadph:Oxygen 5-Oxidoreductase, EC 1.14.13.106
   NADPH + O2 + H+ + (5S)-Albaflavenol <-> Albaflavenone + 2 H2O + NADP  (cytosol)
   Genes: salf:SMD44_05800 or scya:EJ357_30820 or sals:SLNWT_2071

10. (5R)-Albaflavenol,Nadph:Oxygen 5-Oxidoreductase, EC 1.14.13.106
   NADPH + O2 + H+ + (5R)-Albaflavenol <-> 2 H2O + NADP + Albaflavenone  (cytosol)
   Genes: salf:SMD44_05800 or scya:EJ357_30820 or sals:SLNWT_2071

11. (+)-Epi-Isozizaene,Nadph:Oxygen Oxidoreductase (5R-Hydroxylating), EC 1.14.13.106
   NADPH + O2 + H+ + epi-Isozizaene <-> (5R)-Albaflavenol + H2O + NADP  (cytosol)
   Genes: salf:SMD44_05800 or scya:EJ357_30820 or sals:SLNWT_2071

12. (2E,6E)-Farnesyl-Diphosphate Diphosphate-Lyase [Cyclizing, (+)-Beta-Caryophyllene-Forming], EC 4.2.3.89
   Farnesyldiphosphate <-> PPi + H+ + (+)-(E)-beta-caryophyllene  (cytosol)
   Genes: svu:B1H20_25705

13. (+)-beta-caryophyllene hydrolase [cyclizing, (+)-caryolan-1-ol-forming], EC 3.7.1.15, 4.2.1.138
   (+)-(E)-beta-caryophyllene + H2O <-> (+)-Caryolan-1-ol  (cytosol)
   Genes: svu:B1H20_25705

Subsystem: Sesquiterpenoid and triterpenoid biosynthesis